Proline degradation in Jejubacter calystegiae KSNA2

Genome GCF_005671395.1 (Gammaproteobacteria); 2 of 2 orthologous groups present.

- AdhE, Succinate-semialdehyde dehydrogenase (COG1012; EC 1.2.1.16): FEM41_RS00935 (WP_138093471.1, 489 aa), FEM41_RS03010 (WP_138094318.1, 485 aa), FEM41_RS03935 (WP_138094647.1, 485 aa), FEM41_RS04570 (WP_138094864.1, 508 aa), FEM41_RS09645 (WP_138095771.1, 508 aa), FEM41_RS12220 (WP_138096237.1, 496 aa), FEM41_RS12640 (WP_138096311.1, 484 aa), FEM41_RS12825 (WP_138096344.1, 528 aa), FEM41_RS12905 (WP_138096359.1, 487 aa), FEM41_RS15995 (WP_138097198.1, 495 aa), FEM41_RS17210 (WP_138097419.1, 464 aa), FEM41_RS17315 (WP_138097438.1, 491 aa), FEM41_RS17565 (WP_138097481.1, 501 aa), FEM41_RS17930 (WP_138097547.1, 490 aa), FEM41_RS18075 (WP_241666653.1, 478 aa), FEM41_RS18445 (WP_138097646.1, 481 aa), FEM41_RS18595 (WP_138097673.1, 681 aa), FEM41_RS18655 (WP_138097685.1, 526 aa), FEM41_RS19125 (WP_138097767.1, 897 aa), FEM41_RS19450 (WP_138097825.1, 488 aa), FEM41_RS20665 (WP_138098050.1, 532 aa)
- PutA, Proline dehydrogenase (COG0506; EC 1.5.5.2): FEM41_RS15115 (WP_138096907.1, 1324 aa)
